EMBL GEMs Gemmobacter nectariphilus DSM 15620: Lysine biosynthesis
Organism: Gemmobacter nectariphilus DSM 15620
3 reactions and 2 genes.
The model file names no subsystems; reactions are grouped by the subsystem or pathway that their identifiers have in BiGG, VMH, KEGG or MetaCyc, so a group may be only a fragment of its pathway.

1. L-2,3,4,5-tetrahydrodipicolinate N2-acetyltransferase, EC 2.3.1.89
   Acetyl-CoA + H2O + 2,3,4,5-Tetrahydrodipicolinate => CoA + N-Acetyl-L-2-amino-6-oxopimelate  (cytosol)
   Genes: WP_028028837.1

2. E N-acetyl-L,L-diaminopimelate aminotransferase, EC 2.6.1.-
   L-Glutamate + N-Acetyl-L-2-amino-6-oxopimelate <=> 2-Oxoglutarate + N6-Acetyl-LL-2,6-diaminoheptanedioate  (cytosol)
   Genes: WP_028029797.1

3. N-acetyl-L,L-diaminopimelate deacetylase, EC 3.5.1.47
   H2O + N6-Acetyl-LL-2,6-diaminoheptanedioate <=> LL-2,6-Diaminoheptanedioate + Acetate  (cytosol)